Ribosome biogenesis in eukaryotes - Neophocaena asiaeorientalis asiaeorientalis (Yangtze finless porpoise)
KEGG pathway nasi03008
Organism: Neophocaena asiaeorientalis asiaeorientalis (Yangtze finless porpoise) (Eukaryotes > Animals > Mammals > Artiodactyla)
Genes are placed on KEGG's reference pathway by orthology. The organism may not use every step.
Class: Genetic Information Processing > Translation

Ribosomes are the cellular factories responsible for making proteins. In eukaryotes, ribosome biogenesis involves the production and correct assembly of four rRNAs and about 80 ribosomal proteins. It requires hundreds of factors not present in the mature particle. In the absence of these proteins, ribosome biogenesis is stalled and cell growth is terminated even under optimal growth conditions. The primary pre-rRNA transcript is assembled into the 90S pre-ribosome, which contains both 40S and 60S assembly factors. Within this complex, the pre-rRNA is cleaved. pre-60S ribosomes are subjected to several sequential processing steps in the nucleoplasm involving numerous assembly intermediates before it is exported to the cytoplasm and matured into the 60S ribosomal subunit. The pre-40S ribosome is matured to the small ribosomal subunit in the cytoplasm by cleavage.

Genes
  POP1 (112407324): ribonucleases P/MRP protein subunit POP1 [K01164; EC 3.1.26.5]
  CSNK2A1 (112398418): casein kinase II subunit alpha [K03097; EC 2.7.11.1]
  CSNK2A2 (112401264): casein kinase II subunit alpha' [K03097; EC 2.7.11.1]
  CSNK2B (112395454): casein kinase II subunit beta [K03115]
  EIF6 (112398543): translation initiation factor 6 [K03264]
  POP5 (112397319): ribonuclease P/MRP protein subunit POP5 [K03537; EC 3.1.26.5]
  POP4 (112392395): ribonuclease P protein subunit p29 [K03538; EC 3.1.26.5]
  RPP30 (112396061): ribonuclease P protein subunit p30 [K03539; EC 3.1.26.5]
  DROSHA (112406776): ribonuclease III [K03685; EC 3.1.26.3]
  GTPBP4 (112398288): nucleolar GTP-binding protein [K06943]
  RIOK1 (112395361): serine\/threonine-protein kinase RIO1 isoform X1 [K07178; EC 2.7.11.1]
  RIOK2 (112394756): serine\/threonine-protein kinase RIO2 [K07179; EC 2.7.11.1]
  NMD3 (112412131): 60S ribosomal export protein NMD3 isoform X1 [K07562]
  112391136: GTP-binding nuclear protein Ran-like [K07936]
  112407951: LOW QUALITY PROTEIN: GTP-binding nuclear protein Ran-like [K07936]
  RAN (112408839): LOW QUALITY PROTEIN: GTP-binding nuclear protein Ran [K07936]
  RCL1 (112392551): RNA 3'-terminal phosphate cyclase-like protein [K11108]
  GAR1 (112397667): H/ACA ribonucleoprotein complex subunit 1 [K11128]
  NHP2 (112400082): H/ACA ribonucleoprotein complex subunit 2 [K11129]
  NOP10 (112406797): H/ACA ribonucleoprotein complex subunit 3 [K11130]
  DKC1 (112415769): H/ACA ribonucleoprotein complex subunit 4 [K11131; EC 5.4.99.-]
  NOB1 (112411799): RNA-binding protein NOB1 [K11883]
  XRN1 (112415867): 5'-3' exoribonuclease 1 isoform X1 [K12618; EC 3.1.13.-]
  XRN2 (112403364): 5'-3' exoribonuclease 2 isoform X1 [K12619; EC 3.1.13.-]
  SNU13 (112394575): U4/U6 small nuclear ribonucleoprotein SNU13 [K12845]
  REXO2 (112404023): oligoribonuclease [K13288; EC 3.1.-.-]
  NXF3 (112400918): nuclear RNA export factor 3 [K14284]
  NXF1 (112402107): nuclear RNA export factor 1 [K14284]
  112404600: nuclear RNA export factor 2-like [K14284]
  112411694: LOW QUALITY PROTEIN: nuclear RNA export factor 2-like [K14284]
  NXT2 (112402105): NTF2-related export protein 2 isoform X1 [K14285]
  NXT1 (112403371): NTF2-related export protein 1 isoform X1 [K14285]
  XPO1 (112404883): exportin-1 [K14290]
  112390790: small nucleolar RNA U3 [K14483]
  112408173: small nucleolar RNA U3 [K14483]
  NAT10 (112404575): N-acetyltransferase 10 [K14521; EC 2.3.1.-]
  RPP38 (112402889): ribonuclease P protein subunit p38 [K14523; EC 3.1.26.5]
  RPP25L (112405390): ribonuclease P protein subunit p25-like protein [K14525; EC 3.1.26.5]
  RPP25 (112410953): ribonuclease P protein subunit p25 [K14525; EC 3.1.26.5]
  POP7 (112399981): ribonuclease P protein subunit p20 [K14527; EC 3.1.26.5]
  RPP40 (112395391): ribonuclease P protein subunit p40 isoform X1 [K14530; EC 3.1.26.5]
  EFL1 (112398317): ribosome assembly protein 1 [K14536; EC 3.6.5.-]
  GNL2 (112395545): nuclear GTP-binding protein [K14537]
  GNL3 (112400530): nuclear GTP-binding protein [K14538]
  GNL3L (112414610): nuclear GTP-binding protein [K14538]
  LSG1 (112404303): large subunit GTPase 1 [K14539; EC 3.6.1.-]
  NOL6 (112405463): U3 small nucleolar RNA-associated protein 22 [K14544]
  RRP7A (112394626): ribosomal RNA-processing protein 7 [K14545]
  WDR43 (112390563): U3 small nucleolar RNA-associated protein 5 [K14546]
  UTP4 (112411797): U3 small nucleolar RNA-associated protein 4 [K14548]
  UTP15 (112391447): U3 small nucleolar RNA-associated protein 15 [K14549]
  HEATR1 (112410737): U3 small nucleolar RNA-associated protein 10 [K14550]
  WDR75 (112392115): NET1-associated nuclear protein 1 (U3 small nucleolar RNA-associated protein 17) [K14552]
  UTP18 (112403973): U3 small nucleolar RNA-associated protein 18 [K14553]
  WDR36 (112398642): U3 small nucleolar RNA-associated protein 21 [K14554]
  TBL3 (112409547): U3 small nucleolar RNA-associated protein 13 [K14555]
  WDR3 (112413078): U3 small nucleolar RNA-associated protein 12 [K14556]
  UTP6 (112394479): U3 small nucleolar RNA-associated protein 6 [K14557]
  PWP2 (112408644): periodic tryptophan protein 2 [K14558]
  MPHOSPH10 (112398287): U3 small nucleolar RNA-associated protein MPP10 [K14559]
  112394673: U3 small nucleolar ribonucleoprotein protein IMP3 [K14560]
  IMP3 (112410921): U3 small nucleolar ribonucleoprotein protein IMP3 [K14560]
  IMP4 (112401190): U3 small nucleolar ribonucleoprotein protein IMP4 [K14561]
  TCOF1 (112391098): Treacher Collins syndrome protein [K14562]
  FBLL1 (112405096): rRNA 2'-O-methyltransferase fibrillarin [K14563; EC 2.1.1.-]
  FBL (112415683): rRNA 2'-O-methyltransferase fibrillarin [K14563; EC 2.1.1.-]
  NOP56 (112398511): nucleolar protein 56 [K14564]
  NOP58 (112407901): nucleolar protein 58 [K14565]
  FCF1 (112394917): U3 small nucleolar RNA-associated protein 24 [K14566]
  UTP14A (112409068): U3 small nucleolar RNA-associated protein 14 [K14567]
  EMG1 (112391727): rRNA small subunit pseudouridine methyltransferase Nep1 [K14568; EC 2.1.1.260]
  BMS1 (112412357): ribosome biogenesis protein BMS1 [K14569]
  REXO1 (112396294): RNA exonuclease [K14570; EC 3.1.-.-]
  REXO5 (112399414): RNA exonuclease [K14570; EC 3.1.-.-]
  NVL (112404957): ribosome biogenesis ATPase [K14571]
  MDN1 (112390734): midasin [K14572]
  RBM28 (112411943): nucleolar protein 4 [K14573]
  SBDS (112412443): ribosome maturation protein SDO1 [K14574]
  AFG2A (112399790): ATPase family gene 2 protein homolog A [K14575]
  AK6 (112407046): adenylate kinase isoenzyme 6 isoform X1 [K18532; EC 2.7.4.3]
